7-cyano-7-deazaguanine biosynthesis in Erwinia tracheiphila

Class: Purine metabolism. Proteins placed by automatic annotation (unreviewed entries).

Member: 6-carboxytetrahydropterin synthase (EC 4.1.2.50). Genes: SY86_07975 (A0A0M2K8V6)
  7,8-dihydroneopterin 3'-triphosphate + H2O = 6-carboxy-5,6,7,8-tetrahydropterin + triphosphate + acetaldehyde + 2 H(+) [RHEA:27966]
Member: 7-carboxy-7-deazaguanine synthase (EC 4.3.99.3). Genes: queE (SY86_07980, A0A0M2K7J9)
  6-carboxy-5,6,7,8-tetrahydropterin + H(+) = 7-carboxy-7-carbaguanine + NH4(+) [RHEA:27974]
Member: 7-cyano-7-deazaguanine synthase (EC 6.3.4.20). Genes: queC (SY86_24595, A0A0M2KBF7)
  7-carboxy-7-carbaguanine + NH4(+) + 2 ATP = 7-cyano-7-carbaguanine + 2 AMP + 2 diphosphate + 2 H(+) [RHEA:27982]
